Fatty acid beta-oxidation in Rubritalea squalenifaciens DSM 18772

Class: Lipid metabolism. Proteins placed by automatic annotation (unreviewed entries).

Member: 3-hydroxyacyl-CoA dehydrogenase (EC 1.1.1.35). Genes: SAMN02745181_1480 (A0A1M6HIE0)
  a (3S)-3-hydroxyacyl-CoA + NAD(+) = a 3-oxoacyl-CoA + NADH + H(+) [RHEA:22432]
